A KEGG organism pathway
Organism: Erysipelothrix inopinata (Prokaryotes > Bacteria > other Bacillota > Erysipelothrix)
Genes are placed on KEGG's reference pathway by orthology. The organism may not use every step.

Reactions
* 1-Hydroxymethylnaphthalene => 1-Naphthaldehyde. 1-Hydroxymethylnaphthalene + NAD+ <=> 1-Naphthaldehyde + NADH + H+ (R06917, EC 1.1.1.1). Catalysed by acetaldehyde dehydrogenase / alcohol dehydrogenase: adhE (H9L01_04675).
* (2-Naphthyl)methanol => 2-Naphthaldehyde. (2-Naphthyl)methanol + NAD+ <=> 2-Naphthaldehyde + NADH + H+ (R06927, EC 1.1.1.1). Catalysed by acetaldehyde dehydrogenase / alcohol dehydrogenase: adhE.

The pathway described above: Naphthalene degradation - Erysipelothrix inopinata
KEGG pathway eio00626
Class: Metabolism > Xenobiotics biodegradation and metabolism
